Nitrate reduction (assimilation) in Rhinocladiella mackenziei CBS 650.93

Class: Nitrogen metabolism. Proteins placed by automatic annotation (unreviewed entries).

Member: nitrite reductase [NAD(P)H] (EC 1.7.1.4); nitrite reductase (NADH) (EC 1.7.1.15). Genes: Z518_07694 (A0A0D2J562)
  NH4(+) + 3 NAD(+) + 2 H2O = nitrite + 3 NADH + 5 H(+) [RHEA:24628]
  NH4(+) + 3 NADP(+) + 2 H2O = nitrite + 3 NADPH + 5 H(+) [RHEA:24632]
